A KEGG organism pathway
Organism: Flavobacterium arcticum (Prokaryotes > Bacteria > Bacteroidota > Flavobacterium)
Projected from a reference pathway through KEGG orthologs, so not all of it need apply to this organism.

[Interactions and regulation (reference wiring, genes placed by orthology)]
* DVK85_06920 [acrA] binds DVK85_03690 [tolC]/DVK85_04380 [tolC].
* DVK85_10285 [lpxA] activates KDO2-lipid A.

[Genes]
* DVK85_11315: N-acetylmuramoyl-L-alanine amidase [K01448; EC 3.5.1.28]
* DVK85_10610: peptidylprolyl isomerase [K03767; EC 5.2.1.8]
* DVK85_06920: efflux RND transporter periplasmic adaptor subunit [K03585]
* DVK85_03690: TolC family protein [K12340]
* DVK85_04380: TolC family protein [K12340]
* DVK85_10285: acyl-ACP--UDP-N-acetylglucosamine O-acyltransferase [K00677; EC 2.3.1.129]

Name of this pathway: Cationic antimicrobial peptide (CAMP) resistance - Flavobacterium arcticum
KEGG pathway fat01503
Class: Human Diseases > Drug resistance: antimicrobial
